# Purine metabolism - Pseudomonas taetrolens
KEGG pathway ptae00230
Organism: Pseudomonas taetrolens (Prokaryotes > Bacteria > other Gammaproteobacteria > Pseudomonas)
Projected from a reference pathway through KEGG orthologs, so not all of it need apply to this organism.
Class: Metabolism > Nucleotide metabolism

[De novo purine biosynthesis, PRPP + glutamine => IMP (module M00048, complete in this genome)]
(1) 5-Phospho-alpha-D-ribose 1-diphosphate + L-Glutamine => 5-Phosphoribosylamine. 5-Phosphoribosylamine + Diphosphate + L-Glutamate <=> L-Glutamine + 5-Phospho-alpha-D-ribose 1-diphosphate + H2O (R01072, EC 2.4.2.14). Catalysed by amidophosphoribosyltransferase: purF (NCTC10697_02590).
(2) 5-Phosphoribosylamine => 5'-Phosphoribosylglycinamide. ATP + 5-Phosphoribosylamine + Glycine <=> ADP + Orthophosphate + 5'-Phosphoribosylglycinamide (R04144, EC 6.3.4.13). Catalysed by phosphoribosylamine---glycine ligase: purD (NCTC10697_03986).
(3) 5'-Phosphoribosylglycinamide => 5'-Phosphoribosyl-N-formylglycinamide. 10-Formyltetrahydrofolate + 5'-Phosphoribosylglycinamide <=> Tetrahydrofolate + 5'-Phosphoribosyl-N-formylglycinamide (R04325, EC 2.1.2.2). Catalysed by phosphoribosylglycinamide formyltransferase 1: purN (NCTC10697_01142). Alternatively: Formate + ATP + 5'-Phosphoribosylglycinamide <=> ADP + Orthophosphate + 5'-Phosphoribosyl-N-formylglycinamide (R06974, EC 6.3.1.21). Catalysed by phosphoribosylglycinamide formyltransferase 2: purT (NCTC10697_03526).
(4) 5'-Phosphoribosyl-N-formylglycinamide => 2-(Formamido)-N1-(5'-phosphoribosyl)acetamidine. ATP + 5'-Phosphoribosyl-N-formylglycinamide + L-Glutamine + H2O <=> ADP + Orthophosphate + 2-(Formamido)-N1-(5'-phosphoribosyl)acetamidine + L-Glutamate (R04463, EC 6.3.5.3). Catalysed by phosphoribosylformylglycinamidine synthase: purL (NCTC10697_03534).
(5) 2-(Formamido)-N1-(5'-phosphoribosyl)acetamidine => Aminoimidazole ribotide. ATP + 2-(Formamido)-N1-(5'-phosphoribosyl)acetamidine <=> ADP + Orthophosphate + Aminoimidazole ribotide (R04208, EC 6.3.3.1). Catalysed by phosphoribosylformylglycinamidine cyclo-ligase: purM (NCTC10697_01143).
(6) Aminoimidazole ribotide => 5-Carboxyamino-1-(5-phospho-D-ribosyl)imidazole. ATP + Aminoimidazole ribotide + HCO3- <=> ADP + Orthophosphate + 5-Carboxyamino-1-(5-phospho-D-ribosyl)imidazole (R07404, EC 6.3.4.18). Catalysed by 5-(carboxyamino)imidazole ribonucleotide synthase: purK (NCTC10697_04433).
(7) 5-Carboxyamino-1-(5-phospho-D-ribosyl)imidazole <=> 1-(5-Phospho-D-ribosyl)-5-amino-4-imidazolecarboxylate (R07405, EC 5.4.99.18). Catalysed by 5-(carboxyamino)imidazole ribonucleotide mutase: purE (NCTC10697_04434).
(8) 1-(5-Phospho-D-ribosyl)-5-amino-4-imidazolecarboxylate <=> 1-(5'-Phosphoribosyl)-5-amino-4-(N-succinocarboxamide)-imidazole. ATP + 1-(5-Phospho-D-ribosyl)-5-amino-4-imidazolecarboxylate + L-Aspartate <=> ADP + Orthophosphate + 1-(5'-Phosphoribosyl)-5-amino-4-(N-succinocarboxamide)-imidazole (R04591, EC 6.3.2.6). Catalysed by phosphoribosylaminoimidazole-succinocarboxamide synthase: purC (NCTC10697_01358).
(9) 1-(5'-Phosphoribosyl)-5-amino-4-(N-succinocarboxamide)-imidazole <=> 1-(5'-Phosphoribosyl)-5-amino-4-imidazolecarboxamide. 1-(5'-Phosphoribosyl)-5-amino-4-(N-succinocarboxamide)-imidazole <=> Fumarate + 1-(5'-Phosphoribosyl)-5-amino-4-imidazolecarboxamide (R04559, EC 4.3.2.2). Catalysed by adenylosuccinate lyase: purB (NCTC10697_01520).
(10) 1-(5'-Phosphoribosyl)-5-amino-4-imidazolecarboxamide => 1-(5'-Phosphoribosyl)-5-formamido-4-imidazolecarboxamide. 10-Formyltetrahydrofolate + 1-(5'-Phosphoribosyl)-5-amino-4-imidazolecarboxamide <=> Tetrahydrofolate + 1-(5'-Phosphoribosyl)-5-formamido-4-imidazolecarboxamide (R04560, EC 2.1.2.3). Catalysed by phosphoribosylaminoimidazolecarboxamide formyltransferase / IMP cyclohydrolase: purH (NCTC10697_03985).
(11) 1-(5'-Phosphoribosyl)-5-formamido-4-imidazolecarboxamide <=> IMP. IMP + H2O <=> 1-(5'-Phosphoribosyl)-5-formamido-4-imidazolecarboxamide (R01127, EC 3.5.4.10). Catalysed by phosphoribosylaminoimidazolecarboxamide formyltransferase / IMP cyclohydrolase: purH.

[Adenine ribonucleotide degradation, AMP => Urate (module M00958, complete in this genome)]
(1) AMP => IMP. Reaction R00181. No gene is listed for this step.
(2) IMP => Inosine. IMP + H2O <=> Inosine + Orthophosphate (R01126, EC 3.1.3.5, 3.1.3.-). Catalysed by 5'-nucleotidase: NCTC10697_01435; 5'/3'-nucleotidase: surE (NCTC10697_03430); GMP/IMP 5'-nucleotidase: NCTC10697_04320.
(3) From the substrate of step 1: AMP => Adenosine. AMP + H2O <=> Adenosine + Orthophosphate (R00183, EC 3.1.3.5). Catalysed by 5'-nucleotidase: NCTC10697_01435; 5'/3'-nucleotidase: surE.
(4) Adenosine => Inosine. Adenosine + H2O <=> Inosine + Ammonia (R01560, EC 3.5.4.4). Catalysed by purine-nucleoside/S-methyl-5'-thioadenosine phosphorylase / adenosine deaminase: yfiH (NCTC10697_00765).
(5) Inosine <=> Hypoxanthine. Inosine + Orthophosphate <=> Hypoxanthine + alpha-D-Ribose 1-phosphate (R01863, EC 2.4.2.1). Catalysed by purine-nucleoside/S-methyl-5'-thioadenosine phosphorylase / adenosine deaminase: yfiH; purine/pyrimidine-nucleoside phosphorylase: NCTC10697_01630.
(6) Hypoxanthine => Xanthine. Hypoxanthine + NAD+ + H2O <=> Xanthine + NADH + H+ (R01768, EC 1.17.1.4). Catalysed by xanthine dehydrogenase small subunit: hcrC_2 (NCTC10697_01593); xanthine dehydrogenase large subunit: hcrA (NCTC10697_01592).
(7) Xanthine => Urate. Xanthine + NAD+ + H2O <=> Urate + NADH + H+ (R02103, EC 1.17.1.4). Catalysed by xanthine dehydrogenase small subunit: hcrC_2; xanthine dehydrogenase large subunit: hcrA.

[Guanine ribonucleotide biosynthesis, IMP => GDP,GTP (module M00050, complete in this genome)]
(1) IMP => Xanthosine 5'-phosphate. IMP + NAD+ + H2O <=> Xanthosine 5'-phosphate + NADH + H+ (R01130, EC 1.1.1.205). Catalysed by IMP dehydrogenase: guaB_1 (NCTC10697_00938).
(2) Xanthosine 5'-phosphate => GMP. ATP + Xanthosine 5'-phosphate + Ammonia <=> AMP + Diphosphate + GMP (R01230, EC 6.3.5.2). Catalysed by GMP synthase (glutamine-hydrolysing): guaA_1 (NCTC10697_00939). Alternatively: ATP + Xanthosine 5'-phosphate + L-Glutamine + H2O <=> AMP + Diphosphate + GMP + L-Glutamate (R01231, EC 6.3.5.2). Catalysed by GMP synthase (glutamine-hydrolysing): guaA_1.
(3) GMP <=> GDP. ATP + GMP <=> ADP + GDP (R00332, EC 2.7.4.8). Catalysed by guanylate kinase: gmk (NCTC10697_00103).
(4) GDP <=> GTP. ATP + GDP <=> ADP + GTP (R00330, EC 2.7.4.6). Catalysed by nucleoside-diphosphate kinase: ndk (NCTC10697_00922).

[Adenine ribonucleotide biosynthesis, IMP => ADP,ATP (module M00049, complete in this genome)]
(1) IMP => N6-(1,2-Dicarboxyethyl)-AMP. GTP + IMP + L-Aspartate <=> GDP + Orthophosphate + N6-(1,2-Dicarboxyethyl)-AMP (R01135, EC 6.3.4.4). Catalysed by adenylosuccinate synthase: purA (NCTC10697_04067).
(2) N6-(1,2-Dicarboxyethyl)-AMP => AMP. N6-(1,2-Dicarboxyethyl)-AMP <=> Fumarate + AMP (R01083, EC 4.3.2.2). Catalysed by adenylosuccinate lyase: purB.
(3) AMP <=> ADP. ATP + AMP <=> 2 ADP (R00127, EC 2.7.4.3). Catalysed by adenylate kinase: adk (NCTC10697_03483).
(4) ADP <=> ATP. ATP + NDP <=> ADP + Nucleoside triphosphate (R00331, EC 2.7.4.6). Catalysed by nucleoside-diphosphate kinase: ndk.

[Deoxyribonucleotide biosynthesis, ADP/GDP/CDP/UDP => dATP/dGTP/dCTP/dUTP (module M00053, complete in this genome)]
(1) ADP => dADP. dADP + Thioredoxin disulfide + H2O <=> Thioredoxin + ADP (R02017, EC 1.17.4.1). Catalysed by ribonucleoside-diphosphate reductase alpha chain: nrdA (NCTC10697_03259); ribonucleoside-diphosphate reductase beta chain: nrdB_1 (NCTC10697_02743), nrdB_2 (NCTC10697_03332).
(2) dADP <=> dATP. ATP + dADP <=> ADP + dATP (R01137, EC 2.7.4.6). Catalysed by nucleoside-diphosphate kinase: ndk.
(3) New starting compound: GDP => dGDP. dGDP + Thioredoxin disulfide + H2O <=> GDP + Thioredoxin (R02019, EC 1.17.4.1). Catalysed by ribonucleoside-diphosphate reductase alpha chain: nrdA; ribonucleoside-diphosphate reductase beta chain: nrdB_1, nrdB_2.
(4) dGDP <=> dGTP. ATP + dGDP <=> ADP + dGTP (R01857, EC 2.7.4.6). Catalysed by nucleoside-diphosphate kinase: ndk.
(5) New starting compound: CDP => dCDP. dCDP + Thioredoxin disulfide + H2O <=> Thioredoxin + CDP (R02024, EC 1.17.4.1). Catalysed by ribonucleoside-diphosphate reductase alpha chain: nrdA; ribonucleoside-diphosphate reductase beta chain: nrdB_1, nrdB_2.
(6) dCDP => dCTP. ATP + dCDP <=> ADP + dCTP (R02326, EC 2.7.4.6). Catalysed by nucleoside-diphosphate kinase: ndk.
(7) New starting compound: UDP => dUDP. dUDP + Thioredoxin disulfide + H2O <=> Thioredoxin + UDP (R02018, EC 1.17.4.1). Catalysed by ribonucleoside-diphosphate reductase alpha chain: nrdA; ribonucleoside-diphosphate reductase beta chain: nrdB_1, nrdB_2.
(8) dUDP => dUTP. ATP + dUDP <=> ADP + dUTP (R02331, EC 2.7.4.6). Catalysed by nucleoside-diphosphate kinase: ndk.

[Guanine ribonucleotide degradation, GMP => Urate (module M00959, complete in this genome)]
(1) GMP => Guanosine. GMP + H2O <=> Guanosine + Orthophosphate (R01227, EC 3.1.3.5, 3.1.3.-). Catalysed by 5'-nucleotidase: NCTC10697_01435; 5'/3'-nucleotidase: surE; GMP/IMP 5'-nucleotidase: NCTC10697_04320.
(2) Guanosine <=> Guanine. Guanosine + Orthophosphate <=> Guanine + alpha-D-Ribose 1-phosphate (R02147, EC 2.4.2.1). Catalysed by purine-nucleoside/S-methyl-5'-thioadenosine phosphorylase / adenosine deaminase: yfiH; purine/pyrimidine-nucleoside phosphorylase: NCTC10697_01630.
(3) Guanine => Xanthine. Guanine + H2O <=> Xanthine + Ammonia (R01676, EC 3.5.4.3). Catalysed by guanine deaminase: guaD (NCTC10697_01590), guaD1 (NCTC10697_02709).
(4) Xanthine => Urate. Reaction R02103 (hcrC_2, hcrA), as in step 7 of module M00958.

[Purine degradation, xanthine => urea (module M00546, partly present)]
(1) Xanthine => Urate. Reaction R02103 (hcrC_2, hcrA), as in step 7 of module M00958.
(2) Urate => 5-Hydroxyisourate. Reaction R02106 or R09514. No gene is listed for this step.
(3) 5-Hydroxyisourate => 5-Hydroxy-2-oxo-4-ureido-2,5-dihydro-1H-imidazole-5-carboxylate. 5-Hydroxyisourate + H2O <=> 5-Hydroxy-2-oxo-4-ureido-2,5-dihydro-1H-imidazole-5-carboxylate (R06601, EC 3.5.2.17). Catalysed by 5-hydroxyisourate hydrolase: pucM (NCTC10697_02908), hiuH (NCTC10697_04296).
(4) 5-Hydroxy-2-oxo-4-ureido-2,5-dihydro-1H-imidazole-5-carboxylate => (S)-Allantoin. 5-Hydroxy-2-oxo-4-ureido-2,5-dihydro-1H-imidazole-5-carboxylate <=> (S)-Allantoin + CO2 (R06604, EC 4.1.1.97). Catalysed by 2-oxo-4-hydroxy-4-carboxy-5-ureidoimidazoline decarboxylase: uraD (NCTC10697_02910).
(5) (S)-Allantoin <=> Allantoate. (S)-Allantoin + H2O <=> Allantoate (R02425, EC 3.5.2.5). Catalysed by allantoinase: NCTC10697_02909.
(6) Allantoate <=> Urea. Allantoate + H2O <=> (S)-Ureidoglycolate + Urea (R02422, EC 3.5.3.4). Catalysed by allantoicase: NCTC10697_02911.

[Further reactions]
- D-Ribose 5-phosphate => 5-Phospho-alpha-D-ribose 1-diphosphate. ATP + D-Ribose 5-phosphate <=> AMP + 5-Phospho-alpha-D-ribose 1-diphosphate (R01049, EC 2.7.6.1). Catalysed by ribose-phosphate pyrophosphokinase: prs (NCTC10697_03687).
- 1-(5'-Phosphoribosyl)-5-amino-4-imidazolecarboxamide <=> 5-Amino-4-imidazolecarboxyamide. 1-(5'-Phosphoribosyl)-5-amino-4-imidazolecarboxamide + Diphosphate <=> 5-Amino-4-imidazolecarboxyamide + 5-Phospho-alpha-D-ribose 1-diphosphate (R04378, EC 2.4.2.7). Catalysed by adenine phosphoribosyltransferase: apt (NCTC10697_01603).
- AMP => Adenine. AMP + H2O <=> Adenine + D-Ribose 5-phosphate (R00182, EC 3.2.2.4). Catalysed by AMP nucleosidase: amn (NCTC10697_00647); pyrimidine/purine-5'-nucleotide nucleosidase: ygdH (NCTC10697_01758).
- Adenine => Hypoxanthine. Adenine + H2O <=> Hypoxanthine + Ammonia (R01244, EC 3.5.4.2). Catalysed by adenine deaminase: NCTC10697_03933.
- Hypoxanthine => IMP. IMP + Diphosphate <=> Hypoxanthine + 5-Phospho-alpha-D-ribose 1-diphosphate (R01132, EC 2.4.2.8). Catalysed by hypoxanthine phosphoribosyltransferase: hpt (NCTC10697_03664).
- dAMP <=> dADP. ATP + dAMP <=> ADP + dADP (R01547, EC 2.7.4.3). Catalysed by adenylate kinase: adk.
- dAMP <=> Deoxyadenosine. dAMP + H2O <=> Deoxyadenosine + Orthophosphate (R02088, EC 3.1.3.5). Catalysed by 5'-nucleotidase: NCTC10697_01435; 5'/3'-nucleotidase: surE.
- AMP <=> Adenine. AMP + Diphosphate <=> Adenine + 5-Phospho-alpha-D-ribose 1-diphosphate (R00190, EC 2.4.2.7). Catalysed by adenine phosphoribosyltransferase: apt.
- Adenosine <=> Adenine. Adenosine + Orthophosphate <=> Adenine + alpha-D-Ribose 1-phosphate (R01561, EC 2.4.2.1). Catalysed by purine-nucleoside/S-methyl-5'-thioadenosine phosphorylase / adenosine deaminase: yfiH; purine/pyrimidine-nucleoside phosphorylase: NCTC10697_01630.
- Xanthine => Xanthosine 5'-phosphate. Xanthosine 5'-phosphate + Diphosphate <=> Xanthine + 5-Phospho-alpha-D-ribose 1-diphosphate (R02142, EC 2.4.2.22, 2.4.2.8). Catalysed by hypoxanthine phosphoribosyltransferase: hpt; xanthine phosphoribosyltransferase: xpt (NCTC10697_00074).
- Xanthosine 5'-phosphate => Xanthosine. Xanthosine 5'-phosphate + H2O <=> Xanthosine + Orthophosphate (R02719, EC 3.1.3.5). Catalysed by 5'-nucleotidase: NCTC10697_01435; 5'/3'-nucleotidase: surE.
- Xanthosine <=> Xanthine. Xanthosine + Orthophosphate <=> Xanthine + alpha-D-Ribose 1-phosphate (R02297, EC 2.4.2.1). Catalysed by purine/pyrimidine-nucleoside phosphorylase: NCTC10697_01630.
- (S)-Allantoin <=> (R)(-)-Allantoin (R03925, EC 5.1.99.3). Catalysed by allantoin racemase: NCTC10697_03300.
- (S)-Ureidoglycolate <=> Urea + Glyoxylate. (S)-Ureidoglycolate <=> Glyoxylate + Urea (R00776, EC 4.3.2.3). Catalysed by ureidoglycolate lyase: allA (NCTC10697_02912).
- Urea => HCO3- + Ammonia. Urea + 2 H2O <=> HCO3- + 2 Ammonia (R13420, EC 3.5.1.5). Catalysed by urease subunit alpha: ureC_1 (NCTC10697_02663), ureC_2 (NCTC10697_04019); urease subunit beta: ureB_1 (NCTC10697_02662), ureB_2 (NCTC10697_04018); urease subunit gamma: ureA_1 (NCTC10697_02661), ureA_2 (NCTC10697_04015).
- Carbamoyl phosphate => HCO3- + Ammonia. ATP + Ammonia + HCO3- <=> ADP + Carbamoyl phosphate + H2O (R00150, EC 2.7.2.2). Catalysed by carbamate kinase: arcC1 (NCTC10697_03384).
- P1,P4-Bis(5'-adenosyl)tetraphosphate => ADP. P1,P4-Bis(5'-adenosyl)tetraphosphate + H2O <=> 2 ADP (R00125, EC 3.6.1.41). Catalysed by bis(5'-nucleosyl)-tetraphosphatase (symmetrical): apaH (NCTC10697_00456).
- ATP => AMP. ATP + H2O <=> AMP + Diphosphate (R00087, EC 3.6.1.9). Catalysed by nucleoside triphosphate diphosphatase: mazG (NCTC10697_01138).
- ATP => 3',5'-Cyclic AMP. ATP <=> 3',5'-Cyclic AMP + Diphosphate (R00089, EC 4.6.1.1). Catalysed by adenylate cyclase, class 1: cyaA (NCTC10697_00050).
- 3',5'-Cyclic AMP => AMP. 3',5'-Cyclic AMP + H2O <=> AMP (R00191, EC 3.1.4.53). Catalysed by 3',5'-cyclic-AMP phosphodiesterase: cpdA (NCTC10697_04095).
- Guanine => GMP. GMP + Diphosphate <=> Guanine + 5-Phospho-alpha-D-ribose 1-diphosphate (R01229, EC 2.4.2.22, 2.4.2.8). Catalysed by hypoxanthine phosphoribosyltransferase: hpt; xanthine phosphoribosyltransferase: xpt.
- dGTP => dGMP. dGTP + H2O <=> dGMP + Diphosphate (R01855, EC 3.6.1.-). Catalysed by XTP/dITP diphosphohydrolase: rdgB (NCTC10697_00290).
- dGMP <=> Deoxyguanosine. dGMP + H2O <=> Deoxyguanosine + Orthophosphate (R01968, EC 3.1.3.5). Catalysed by 5'-nucleotidase: NCTC10697_01435; 5'/3'-nucleotidase: surE.
- dGMP <=> dGDP. ATP + dGMP <=> ADP + dGDP (R02090, EC 2.7.4.8). Catalysed by guanylate kinase: gmk.
- N6-Succino-2-amino-2'-deoxyadenylate => dZMP. N6-Succino-2-amino-2'-deoxyadenylate <=> dZMP + Fumarate (R12851, EC 4.3.2.2). Catalysed by adenylosuccinate lyase: purB.
- dZMP => dZDP. dZMP + ATP <=> dZDP + ADP (R12852, EC 2.7.4.8). Catalysed by guanylate kinase: gmk.
- dZDP => dZTP. dZDP + ATP <=> dZTP + ADP (R12853, EC 2.7.4.6). Catalysed by nucleoside-diphosphate kinase: ndk.
- dGTP => Deoxyguanosine. dGTP + H2O <=> Deoxyguanosine + Triphosphate (R01856, EC 3.1.5.1). Catalysed by dGTPase: dgt (NCTC10697_01312).
- GTP => GMP. GTP + H2O <=> GMP + Diphosphate (R00426, EC 3.6.1.9). Catalysed by nucleoside triphosphate diphosphatase: mazG.
- GTP => Guanosine 3'-diphosphate 5'-triphosphate. ATP + GTP <=> AMP + Guanosine 3'-diphosphate 5'-triphosphate (R00429, EC 2.7.6.5). Catalysed by GTP pyrophosphokinase: relA (NCTC10697_01137); GTP diphosphokinase / guanosine-3',5'-bis(diphosphate) 3'-diphosphatase: spoT (NCTC10697_00105).
- Guanosine 3'-diphosphate 5'-triphosphate <=> Guanosine 3',5'-bis(diphosphate). Guanosine 3'-diphosphate 5'-triphosphate + H2O <=> Guanosine 3',5'-bis(diphosphate) + Orthophosphate (R03409, EC 3.6.1.11, 3.6.1.40). Catalysed by exopolyphosphatase / guanosine-5'-triphosphate,3'-diphosphate pyrophosphatase: ppx (NCTC10697_04357).
- Guanosine 3',5'-bis(diphosphate) <=> GDP. Guanosine 3',5'-bis(diphosphate) + H2O <=> GDP + Diphosphate (R00336, EC 3.1.7.2). Catalysed by GTP diphosphokinase / guanosine-3',5'-bis(diphosphate) 3'-diphosphatase: spoT.
- GTP => 3',5'-Cyclic GMP. GTP <=> 3',5'-Cyclic GMP + Diphosphate (R00434, EC 4.6.1.1). Catalysed by adenylate cyclase, class 1: cyaA.
- IDP <=> ITP. ATP + IDP <=> ADP + ITP (R00722, EC 2.7.4.6). Catalysed by nucleoside-diphosphate kinase: ndk.
- ITP => IMP. ITP + H2O <=> IMP + Diphosphate (R00720, EC 3.6.1.66). Catalysed by XTP/dITP diphosphohydrolase: rdgB; nucleoside triphosphate diphosphatase: mazG.
- ADP-ribose => D-Ribose 5-phosphate. ADP-ribose + H2O <=> AMP + D-Ribose 5-phosphate (R01054, EC 3.6.1.13, 3.6.1.-). Catalysed by ADP-ribose diphosphatase: nudF (NCTC10697_04097); ADP compounds hydrolase: nudE (NCTC10697_04319).
- alpha-D-Ribose 1-phosphate <=> D-Ribose 5-phosphate (R01057, EC 5.4.2.2). Catalysed by phosphoglucomutase: pgm (NCTC10697_02382); phosphomannomutase / phosphoglucomutase: algC (NCTC10697_00096).
- XTP => Xanthosine 5'-phosphate. XTP + H2O <=> Xanthosine 5'-phosphate + Diphosphate (R02720, EC 3.6.1.66). Catalysed by XTP/dITP diphosphohydrolase: rdgB.
- dIDP <=> dITP. ATP + dIDP <=> ADP + dITP (R03530, EC 2.7.4.6). Catalysed by nucleoside-diphosphate kinase: ndk.
- dITP => 2'-Deoxyinosine 5'-phosphate. dITP + H2O <=> 2'-Deoxyinosine 5'-phosphate + Diphosphate (R03531, EC 3.6.1.66). Catalysed by XTP/dITP diphosphohydrolase: rdgB.
- 3'-AMP => Adenosine. 3'-AMP + H2O <=> Adenosine + Orthophosphate (R01562, EC 3.1.3.6). Catalysed by 5'/3'-nucleotidase: surE.
- Guanosine 3'-phosphate => Guanosine. Guanosine 3'-phosphate + H2O <=> Guanosine + Orthophosphate (R02148, EC 3.1.3.6). Catalysed by 5'/3'-nucleotidase: surE.
- Sulfate => Adenylyl sulfate. ATP + Sulfate <=> Diphosphate + Adenylyl sulfate (R00529, EC 2.7.7.4). Catalysed by bifunctional enzyme CysN/CysC: cysNC (NCTC10697_03618); sulfate adenylyltransferase subunit 2: cysD (NCTC10697_03619).
- Adenylyl sulfate => 3'-Phosphoadenylyl sulfate. ATP + Adenylyl sulfate <=> ADP + 3'-Phosphoadenylyl sulfate (R00509, EC 2.7.1.25). Catalysed by bifunctional enzyme CysN/CysC: cysNC.

[Modules complete in this genome]
- De novo purine biosynthesis, PRPP + glutamine => IMP (M00048)
- Adenine ribonucleotide biosynthesis, IMP => ADP,ATP (M00049)
- Guanine ribonucleotide biosynthesis, IMP => GDP,GTP (M00050)
- Deoxyribonucleotide biosynthesis, ADP/GDP/CDP/UDP => dATP/dGTP/dCTP/dUTP (M00053)
- PRPP biosynthesis, ribose-5P => PRPP (M00005)
- Guanine ribonucleotide degradation, GMP => Urate (M00959)
- Adenine ribonucleotide degradation, AMP => Urate (M00958)
